Organism: Ostreococcus lucimarinus
Source: MapMan bin assignment (Mercator4 X4, Ensembl Plants 39)

Genes assigned to this bin (1):
- OSTLU_8999 (predicted protein)

MapMan bin: Vesicle trafficking > target membrane tethering > TRAPP (Trafficking-Protein-Particle) complexes > TRAPP-I/II/III complex-shared components > BET5 component
Identifier: 22.7.7.1.1
Parent bin: Vesicle trafficking > target membrane tethering > TRAPP (Trafficking-Protein-Particle) complexes > TRAPP-I/II/III complex-shared components
